NAD(+) biosynthesis in Helicobacter cetorum MIT 00-7128

Class: Cofactor biosynthesis. Proteins placed by automatic annotation (unreviewed entries).

Sub-pathway: deamido-NAD(+) from nicotinate D-ribonucleotide
Step 1 of 1: nicotinate-nucleotide adenylyltransferase (EC 2.7.7.18). Genes: nadD (HCW_00860, I0EKJ6)
  nicotinate beta-D-ribonucleotide + ATP + H(+) = deamido-NAD(+) + diphosphate [RHEA:22860]

Sub-pathway: NAD(+) from deamido-NAD(+) (ammonia route)
Step 1 of 1: NAD(+) synthase (EC 6.3.1.5). Genes: nadE (HCW_06070, I0ENF5)
  deamido-NAD(+) + NH4(+) + ATP = AMP + diphosphate + NAD(+) + H(+) [RHEA:21188]

Not placed at a step:
Other members. Genes: HCW_00960 (I0EKL6), HCW_00965 (I0EKL7)
